S-adenosyl-L-methionine biosynthesis in Phaeodactylibacter luteus

Class: Amino-acid biosynthesis. Proteins placed by automatic annotation (unreviewed entries).

Sub-pathway: S-adenosyl-L-methionine from L-methionine
Step 1 of 1: methionine adenosyltransferase (EC 2.5.1.6). Genes: metK (FRY97_17790, A0A5C6RH41)
  L-methionine + ATP + H2O = S-adenosyl-L-methionine + phosphate + diphosphate [RHEA:21080]
